A KEGG organism pathway
Organism: Corynebacterium endometrii (Prokaryotes > Bacteria > Actinomycetota > Corynebacterium)
Projected from a reference pathway through KEGG orthologs, so not all of it need apply to this organism.

[Interactions and regulation (reference wiring, genes placed by orthology)]
  Orthophosphate is linked to senX3 (relation type not given).
  senX3 activates regX3 by phosphorylation.
  regX3 induces expression of phoA, pstS3 and senX3.
  mprA induces expression of htrA.
  mtrB activates mtrA by phosphorylation.
  mtrA induces expression of dnaA1.
  glnD activates glnB.

[Genes]
  phoA (CENDO_00585): Alkaline phosphatase 4 precursor [K01077; EC 3.1.3.1]
  pld (CENDO_03095): Phospholipase D precursor [K01113; EC 3.1.3.1]
  senX3 (CENDO_01515): Signal-transduction histidine kinase senX3 [K07768; EC 2.7.13.3]
  regX3 (CENDO_01520): Sensory transduction protein regX3 [K07776]
  pstS3 (CENDO_09460): Phosphate-binding protein PstS 3 precursor [K02040]
  CENDO_00420: Tripartite tricarboxylate transporter TctA family protein [K07793]
  CENDO_03390: Tripartite tricarboxylate transporter TctA family protein [K07793]
  CENDO_00415: Tripartite tricarboxylate transporter TctB family protein [K07794]
  CENDO_00410: Tripartite tricarboxylate transporter family receptor [K07795]
  ctaA (CENDO_05995): Heme A synthase [K02259; EC 1.17.99.9]
  mprA (CENDO_03705): Response regulator MprA [K07669]
  htrA (CENDO_03710): Putative serine protease HtrA [K08372; EC 3.4.21.-]
  mtrB (CENDO_02910): Sensor histidine kinase MtrB [K07654; EC 2.7.13.3]
  mtrA (CENDO_02905): DNA-binding response regulator MtrA [K07670]
  dnaA1 (CENDO_00005): Chromosomal replication initiator protein DnaA [K02313]
  ddpX (CENDO_00370): D-alanyl-D-alanine dipeptidase [K08641; EC 3.4.13.22]
  CENDO_01200: Putative conjugal transfer protein [K02283; EC 7.4.2.8]
  CENDO_01205: hypothetical protein [K12510]
  CENDO_01210: Bacterial type II secretion system protein F domain protein [K12511]
  glnD (CENDO_07240): Bifunctional uridylyltransferase/uridylyl-removing enzyme [K00990; EC 2.7.7.59]
  glnB (CENDO_07245): Nitrogen regulatory protein P-II [K04751]
  glnA1 (CENDO_07895): Glutamine synthetase 1 [K01915; EC 6.3.1.2]
  glnA2 (CENDO_08060): putative glutamine synthetase 2 [K01915; EC 6.3.1.2]
  CENDO_01325: putative acetyl-CoA acetyltransferase [K00626; EC 2.3.1.9]
  bktB (CENDO_02040): Beta-ketothiolase BktB [K00626; EC 2.3.1.9]
  fadI (CENDO_03175): 3-ketoacyl-CoA thiolase [K00626; EC 2.3.1.9]
  CENDO_00655: DctM-like transporter [K11690]
  crp (CENDO_01125): cAMP receptor protein [K10914]
  glsA1 (CENDO_09010): Glutaminase 1 [K01425; EC 3.5.1.2]
  ptpA (CENDO_08115): putative low molecular weight protein-tyrosine-phosphatase [K25307; EC 3.1.3.48]

The pathway described above: Two-component system - Corynebacterium endometrii
KEGG pathway cee02020
Class: Environmental Information Processing > Signal transduction
